Lactobacillus sp. Marseille-P3519 strain Marseille-P3519 (Tjmoutinho/Lactobacillus): Limonene and pinene degradation
Organism: Lactobacillus sp.
4 reactions and 3 genes.
The model file names no subsystems; reactions are grouped by the subsystem or pathway that their identifiers have in BiGG, VMH, KEGG or MetaCyc, so a group may be only a fragment of its pathway.

1. Perillyl-alcohol:NAD+ oxidoreductase (rxn02772_c), EC 1.1.1.144
   NAD + Perillyl alcohol ⇌ NADH + H+ + Perillaldehyde  (cytosol)
   Genes: 1926284_._3_._peg_._953

2. trans-2-Methyl-5-isopropylhexa-2,5-dienal dehydrogenase (rxn04271_c), EC 1.2.1.-
   H2O + NAD + trans-2-Methyl-5-isopropylhexa-2,5-dienal ⇌ NADH + 2 H+ + trans-2-Methyl-5-isopropylhexa-2,5-dienoic acid  (cytosol)
   Genes: 1926284_._3_._peg_._1379

3. cis-2-Methyl-5-isopropylhexa-2,5-dienal dehydrogenase (rxn04270_c), EC 1.2.1.-
   H2O + NAD + cis-2-Methyl-5-isopropylhexa-2,5-dienal ⇌ NADH + 2 H+ + cis-2-Methyl-5-isopropylhexa-2,5-dienoic acid  (cytosol)
   Genes: 1926284_._3_._peg_._1379

4. rxn04238 (rxn04238_c), EC 3.7.1.-
   H2O + 4-Isopropenyl-2-oxy-cyclohexanecarboxyl-CoA ⇌ H+ + 3-Isopropenylpimelyl-CoA  (cytosol)
   Genes: 1926284_._3_._peg_._179